A KEGG organism pathway
Organism: Nitratireductor thuwali (Prokaryotes > Bacteria > Alphaproteobacteria > Nitratireductor)
The steps and any description are KEGG's general ones. This genome's genes are matched to them by orthology.

[Reactions]
  Digalactosylceramide => Galactosylceramide. Digalactosylceramide + H2O <=> Galactosylceramide + D-Galactose (R04019, EC 3.2.1.22). Catalysed by alpha-galactosidase: melA (NTH_04217).
  alpha-D-Galactosyl-(1->4)-beta-D-galactosyl-(1->4)-beta-D-glucosyl-(1<->1)-ceramide => Lactosylceramide. alpha-D-Galactosyl-(1->4)-beta-D-galactosyl-(1->4)-beta-D-glucosyl-(1<->1)-ceramide + H2O <=> D-Galactose + Lactosylceramide (R03618, EC 3.2.1.22). Catalysed by alpha-galactosidase: melA.

The pathway described above: Sphingolipid metabolism - Nitratireductor thuwali
KEGG pathway ntu00600
Class: Metabolism > Lipid metabolism
